Glycogen biosynthesis in Fonsecaea erecta

Class: Glycan biosynthesis. Proteins placed by automatic annotation (unreviewed entries).

Member: glycogen(starch) synthase (EC 2.4.1.11). Genes: AYL99_04100 (A0A178ZQ32)
  [(1->4)-alpha-D-glucosyl](n) + UDP-alpha-D-glucose = [(1->4)-alpha-D-glucosyl](n+1) + UDP + H(+) [RHEA:18549]
Other members. Genes: AYL99_08526 (A0A178ZDF4)
